One subsystem of EMBL GEMs Pelagibacterium luteolum CGMCC 1 10267, a genome-scale metabolic model of Pelagibacterium luteolum CGMCC 1 10267: 35 reactions and 24 genes.
The model file names no subsystems; reactions are grouped by the subsystem or pathway that their identifiers have in BiGG, VMH, KEGG or MetaCyc, so a group may be only a fragment of its pathway.

1. Arsenate reductase, EC 1.20.4.1
   Arsenate + 2 Reduced glutathione => Arsenite + Oxidized glutathione + H2O  (cytosol)

2. Calcium / sodium antiporter (1:1)
   Calcium [cytosol] + Sodium [periplasm] <=> Sodium [cytosol] + Calcium [periplasm]
   Genes: WP_090593958.1

3. Chloride transport out via proton antiport (2:1) (periplasm)
   H+ [cytosol] + 2 Chloride [periplasm] => 2 Chloride [cytosol] + H+ [periplasm]

4. Iron (III) transport via ABC system (periplasm to cytoplasm), EC 3.6.3.30
   ATP [cytosol] + H2O [cytosol] + Fe3+ [periplasm] => ADP [cytosol] + Fe3+ [cytosol] + H+ [cytosol] + Phosphate [cytosol]
   Genes: WP_090593507.1 and WP_090593755.1 and WP_090597353.1

5. Fe-enterobactin transport via ABC system (periplasm), EC 3.6.3.34
   ATP [cytosol] + H2O [cytosol] + Fe-enterobactin [periplasm] => ADP [cytosol] + Fe-enterobactin [cytosol] + H+ [cytosol] + Phosphate [cytosol]

6. Fe-enterobactin reduction (Fe(III)-unloading)
   2 Fe-enterobactin + Reduced FMN => 2 Enterochelin + 2 Fe2+ + FMN + 2 H+  (cytosol)

7. Iron (Fe+2) transport out via proton antiport (periplasm)
   Fe2+ [cytosol] + H+ [periplasm] => H+ [cytosol] + Fe2+ [periplasm]
   Genes: WP_090591428.1

8. Iron (II) transport via ABC system (periplasm)
   ATP [cytosol] + H2O [cytosol] + Fe2+ [periplasm] => ADP [cytosol] + Fe2+ [cytosol] + H+ [cytosol] + Phosphate [cytosol]
   Genes: WP_090590438.1 or WP_090597651.1

9. Enterochelin transport (secretion periplasm)
   Enterochelin [periplasm] + H+ [periplasm] => H+ [cytosol] + Enterochelin [extracellular space]
   Genes: WP_090595994.1

10. Mercury (Hg+2) ABC transporter (periplasm)
   ATP [cytosol] + H2O [cytosol] + Hg2+ [cytosol] => ADP [cytosol] + H+ [cytosol] + Phosphate [cytosol] + Hg2+ [periplasm]
   Genes: WP_090599228.1

11. Mercury (Hg+2) transport out via proton antiport (periplasm)
   Hg2+ [cytosol] + H+ [periplasm] => H+ [cytosol] + Hg2+ [periplasm]
   Genes: WP_090591428.1

12. Magnesium (+2) transport in via diffusion
   Magnesium [periplasm] => Magnesium [cytosol]
   Genes: WP_090599398.1

13. Magnesium (Mg+2) ABC transporter (ubtake, periplasm), EC 3.6.3.2
   ATP [cytosol] + H2O [cytosol] + Magnesium [periplasm] => ADP [cytosol] + H+ [cytosol] + Magnesium [cytosol] + Phosphate [cytosol]
   Genes: WP_090593765.1

14. Manganese (Mn+2) transport out via proton antiport (periplasm)
   Mn2+ [cytosol] + H+ [periplasm] => H+ [cytosol] + Mn2+ [periplasm]
   Genes: WP_090591428.1

15. Molybdate transport via ABC system (periplasm), EC 3.6.3.29
   ATP [cytosol] + H2O [cytosol] + Molybdate [periplasm] => ADP [cytosol] + H+ [cytosol] + Molybdate [cytosol] + Phosphate [cytosol]
   Genes: WP_090592289.1 and WP_090592293.1 and WP_090592296.1 and WP_090592300.1

16. Sodium transport out via proton antiport (cytoplasm to periplasm)
   Sodium [cytosol] + H+ [periplasm] => H+ [cytosol] + Sodium [periplasm]
   Genes: WP_090596859.1

17. Ammonia reversible transport (periplasm)
   Ammonium [periplasm] <=> Ammonium [cytosol]
   Genes: none (spontaneous)

18. Sulfate transport via ABC system (periplasm), EC 3.6.3.25
   ATP [cytosol] + H2O [cytosol] + Sulfate [periplasm] => ADP [cytosol] + H+ [cytosol] + Phosphate [cytosol] + Sulfate [cytosol]
   Genes: WP_090592289.1 and WP_090592293.1 and WP_090592296.1 and WP_090592300.1

19. Thiosulfate transport via ABC system (periplasm), EC 3.6.3.25
   ATP [cytosol] + H2O [cytosol] + Thiosulfate [periplasm] => ADP [cytosol] + H+ [cytosol] + Phosphate [cytosol] + Thiosulfate [cytosol]
   Genes: WP_090592289.1 and WP_090592293.1 and WP_090592296.1 and WP_090592300.1

20. Cadmium (Cd+2) ABC transporter (periplasm), EC 3.6.3.46
   ATP [cytosol] + Cadmium [cytosol] + H2O [cytosol] => ADP [cytosol] + H+ [cytosol] + Phosphate [cytosol] + Cadmium [periplasm]
   Genes: WP_090599228.1

21. Cadmium (+2) transport in via permease (no H+)
   Cadmium [periplasm] => Cadmium [cytosol]

22. Cadmium (Cd+2) transport out via proton antiport (periplasm)
   Cadmium [cytosol] + H+ [periplasm] => H+ [cytosol] + Cadmium [periplasm]
   Genes: WP_090591428.1

23. Cobalt (Co+2) ABC transporter (periplasm)
   ATP [cytosol] + Co2+ [cytosol] + H2O [cytosol] => ADP [cytosol] + H+ [cytosol] + Phosphate [cytosol] + Co2+ [periplasm]
   Genes: WP_090599228.1

24. Cobalt transport in via permease (no H+)
   Co2+ [periplasm] => Co2+ [cytosol]
   Genes: WP_090599398.1

25. Cobalt (Co+2) transport out via proton antiport (periplasm)
   Co2+ [cytosol] + H+ [periplasm] => H+ [cytosol] + Co2+ [periplasm]
   Genes: WP_090591428.1

26. Copper (Cu+2) ABC transporter (periplasm), EC 3.6.3.4
   ATP [cytosol] + Cu2+ [cytosol] + H2O [cytosol] => ADP [cytosol] + H+ [cytosol] + Phosphate [cytosol] + Cu2+ [periplasm]
   Genes: WP_090599228.1 or WP_090600001.1

27. Copper transport in via permease (no H+)
   Cu2+ [periplasm] => Cu2+ [cytosol]

28. Potassium transport in via proton symport (periplasm)
   H+ [periplasm] + Potassium [periplasm] => H+ [cytosol] + Potassium [cytosol]
   Genes: WP_090593934.1 or WP_090597085.1 or (WP_090597085.1 and WP_090597452.1)

29. Potassium transport out via proton antiport (periplasm)
   Potassium [cytosol] + H+ [periplasm] => H+ [cytosol] + Potassium [periplasm]
   Genes: WP_090597475.1

30. Nickle (Ni+2) ABC transporter (periplasm), EC 3.6.3.24
   ATP [cytosol] + H2O [cytosol] + Nickel [cytosol] => ADP [cytosol] + H+ [cytosol] + Phosphate [cytosol] + Nickel [periplasm]
   Genes: WP_090599228.1

31. Nickel (+2) transport in via permease (no H+)
   Nickel [periplasm] => Nickel [cytosol]
   Genes: WP_090599398.1

32. Nickle (Ni+2) transport out via proton antiport (periplasm)
   Nickel [cytosol] + H+ [periplasm] => H+ [cytosol] + Nickel [periplasm]
   Genes: WP_090591428.1

33. Zinc (Zn+2) ABC transporter, efflux (periplasm), EC 3.6.3.5
   ATP [cytosol] + H2O [cytosol] + Zinc [cytosol] => ADP [cytosol] + H+ [cytosol] + Phosphate [cytosol] + Zinc [periplasm]
   Genes: WP_090599228.1

34. Zinc (Zn+2) transport via ABC system (periplasm), EC 3.6.3.5
   ATP [cytosol] + H2O [cytosol] + Zinc [periplasm] => ADP [cytosol] + H+ [cytosol] + Phosphate [cytosol] + Zinc [cytosol]
   Genes: WP_090595300.1 and WP_090595302.1 and WP_090595673.1

35. Zinc (Zn+2) transport out via proton antiport (periplasm)
   Zinc [cytosol] + H+ [periplasm] => H+ [cytosol] + Zinc [periplasm]
   Genes: WP_090591428.1

Genes: WP_090593958.1, WP_090599228.1, WP_090591428.1, WP_090599398.1, WP_090600001.1, WP_090590438.1, WP_090597651.1, WP_090593507.1, WP_090593755.1, WP_090597353.1, WP_090595994.1, WP_090593934.1, WP_090597085.1, WP_090597452.1, WP_090597475.1, WP_090593765.1, WP_090592289.1, WP_090592293.1, WP_090592296.1, WP_090592300.1, WP_090596859.1, WP_090595300.1, WP_090595302.1, WP_090595673.1

Subsystem: Inorganic Ion Transport and Metabolism